MapMan bin: External stimuli response > toxic compounds > arsenic > glutathione-mediated detoxification > class lambda glutathione S-transferase
Species: Medicago truncatula
Database: MapMan bin assignment (PLAZA 5.0)
Identifier: 26.7.2.3.2
Parent bin: External stimuli response > toxic compounds > arsenic > glutathione-mediated detoxification

Genes assigned to this bin (5):
Medtr7g100320, Medtr1g116270, Medtr1g067150, Medtr1g067170, Medtr1g067180
